Glutathione metabolism in Segnochrobactrum spirostomi

Class: Sulfur metabolism. Proteins placed by automatic annotation (unreviewed entries).

Member: glutathione gamma-glutamate hydrolase (EC 3.4.19.13); gamma-glutamyltransferase (EC 2.3.2.2). Genes: ggt (F0357_07295, A0A6A7Y2Z7)
  glutathione + H2O = L-cysteinylglycine + L-glutamate [RHEA:28807]
  an S-substituted glutathione + H2O = an S-substituted L-cysteinylglycine + L-glutamate [RHEA:59468]
  an N-terminal (5-L-glutamyl)-[peptide] + an alpha-amino acid = 5-L-glutamyl amino acid + an N-terminal L-alpha-aminoacyl-[peptide] [RHEA:23904]
